Pathway: Biosynthesis of various plant secondary metabolites - Flavobacterium arcticum
KEGG pathway fat00999
Organism: Flavobacterium arcticum (Prokaryotes > Bacteria > Bacteroidota > Flavobacterium)
Derived from the reference map by orthology, which does not show that the pathway is active here.
Class: Metabolism > Biosynthesis of other secondary metabolites

[Reactions]
- L-Methionine => S-Adenosyl-L-methionine. Orthophosphate + Diphosphate + S-Adenosyl-L-methionine <=> ATP + L-Methionine + H2O (R00177, EC 2.5.1.6). Catalysed by S-adenosylmethionine synthetase: DVK85_03290.
- cis-beta-D-Glucosyl-2-hydroxycinnamate => cis-2-Hydroxycinnamate. cis-beta-D-Glucosyl-2-hydroxycinnamate + H2O <=> cis-2-Hydroxycinnamate + D-Glucose (R04998, EC 3.2.1.21). Catalysed by beta-glucosidase: DVK85_01125, DVK85_03645, DVK85_11735.
